Organism: Danio rerio

Ligands in cell-cell communication lists:
- sema3b: listed by CellChatDB; SEMA3 signalling; secreted signaling; PMID 27533782
- sema3bl: listed by CellChatDB; SEMA3 signalling; secreted signaling; PMID 27533782
- sema3c: listed by CellChatDB; SEMA3 signalling; secreted signaling; PMID 27533782
- sema3d (Semaphorin-3D): listed by CellChatDB; SEMA3 signalling; secreted signaling; PMID 27533782
- sema3fa: listed by CellChatDB; SEMA3 signalling; secreted signaling; PMID 27533782
- sema3fb: listed by CellChatDB; SEMA3 signalling; secreted signaling; PMID 27533782

Receptor: nrp2b+plxna3